Pathway: Citrate cycle (TCA cycle) - Mycolicibacter heraklionensis
KEGG pathway mher00020
Organism: Mycolicibacter heraklionensis (Prokaryotes > Bacteria > Actinomycetota > Mycolicibacter)
Genes are placed on KEGG's reference pathway by orthology. The organism may not use every step.
Class: Metabolism > Carbohydrate metabolism

The citrate cycle (TCA cycle, Krebs cycle) is an important aerobic pathway for the final steps of the oxidation of carbohydrates and fatty acids. The cycle starts with acetyl-CoA, the activated form of acetate, derived from glycolysis and pyruvate oxidation for carbohydrates and from beta oxidation of fatty acids. The two-carbon acetyl group in acetyl-CoA is transferred to the four-carbon compound of oxaloacetate to form the six-carbon compound of citrate. In a series of reactions two carbons in citrate are oxidized to CO2 and the reaction pathway supplies NADH for use in the oxidative phosphorylation and other metabolic processes. The pathway also supplies important precursor metabolites including 2-oxoglutarate. At the end of the cycle the remaining four-carbon part is transformed back to oxaloacetate. According to the genome sequence data, many organisms seem to lack genes for the full cycle, but contain genes for specific segments.

Citrate cycle (TCA cycle, Krebs cycle) (module M00009, complete in this genome):
(1) Acetyl-CoA + Oxaloacetate <=> Citrate. Citrate + CoA <=> Acetyl-CoA + H2O + Oxaloacetate (R00351, EC 2.3.3.1). Catalysed by citrate synthase: K3U94_04400, K3U94_04415, K3U94_06135.
(2) Citrate <=> Isocitrate. Citrate <=> cis-Aconitate + H2O (R01325, EC 4.2.1.3). Catalysed by aconitate hydratase: K3U94_11790, acnA (K3U94_12590). Then: Isocitrate <=> cis-Aconitate + H2O (R01900, EC 4.2.1.3). Catalysed by aconitate hydratase: K3U94_11790, acnA. Alternatively: Citrate <=> Isocitrate (R01324, EC 4.2.1.3). Catalysed by aconitate hydratase: K3U94_11790, acnA.
(3) Isocitrate => 2-Oxoglutarate. Isocitrate + NADP+ <=> Oxalosuccinate + NADPH + H+ (R01899, EC 1.1.1.42). Catalysed by isocitrate dehydrogenase: K3U94_17940. Then: Oxalosuccinate <=> 2-Oxoglutarate + CO2 (R00268, EC 1.1.1.42). Catalysed by isocitrate dehydrogenase: K3U94_17940. Alternatively: Isocitrate + NADP+ <=> 2-Oxoglutarate + CO2 + NADPH + H+ (R00267, EC 1.1.1.42). Catalysed by isocitrate dehydrogenase: K3U94_17940.
(4) 2-Oxoglutarate + Enzyme N6-(lipoyl)lysine => [Dihydrolipoyllysine-residue succinyltransferase] S-succinyldihydrolipoyllysine. 2-Oxoglutarate + Thiamin diphosphate <=> 3-Carboxy-1-hydroxypropyl-ThPP + CO2 (R00621, EC 1.2.4.2). Catalysed by multifunctional 2-oxoglutarate metabolism enzyme: K3U94_06735. Then: 3-Carboxy-1-hydroxypropyl-ThPP + Enzyme N6-(lipoyl)lysine <=> [Dihydrolipoyllysine-residue succinyltransferase] S-succinyldihydrolipoyllysine + Thiamin diphosphate (R03316, EC 1.2.4.2). Catalysed by multifunctional 2-oxoglutarate metabolism enzyme: K3U94_06735. Alternatively: 2-Oxoglutarate + Enzyme N6-(lipoyl)lysine <=> [Dihydrolipoyllysine-residue succinyltransferase] S-succinyldihydrolipoyllysine + CO2 (R01700, EC 1.2.4.2). Catalysed by multifunctional 2-oxoglutarate metabolism enzyme: K3U94_06735.
(5) [Dihydrolipoyllysine-residue succinyltransferase] S-succinyldihydrolipoyllysine <=> Succinyl-CoA + Enzyme N6-(dihydrolipoyl)lysine. Succinyl-CoA + Enzyme N6-(dihydrolipoyl)lysine <=> CoA + [Dihydrolipoyllysine-residue succinyltransferase] S-succinyldihydrolipoyllysine (R02570, EC 2.3.1.61). Catalysed by multifunctional 2-oxoglutarate metabolism enzyme: K3U94_06735.
(6) Enzyme N6-(dihydrolipoyl)lysine <=> Enzyme N6-(lipoyl)lysine. Enzyme N6-(dihydrolipoyl)lysine + NAD+ <=> Enzyme N6-(lipoyl)lysine + NADH + H+ (R07618, EC 1.8.1.4). Catalysed by dihydrolipoyl dehydrogenase: K3U94_00590, lpdA (K3U94_02620).
* Alternative to steps 4-5: 2-Oxoglutarate <=> Succinyl-CoA. 2 Reduced ferredoxin + Succinyl-CoA + CO2 + 2 H+ <=> 2 Oxidized ferredoxin + 2-Oxoglutarate + CoA (R01197, EC 1.2.7.11, 1.2.7.3). Catalysed by 2-oxoglutarate/2-oxoacid ferredoxin oxidoreductase subunit alpha: K3U94_07975; 2-oxoglutarate/2-oxoacid ferredoxin oxidoreductase subunit beta: K3U94_07980.
(7) Succinyl-CoA <=> Succinate. ATP + Succinate + CoA <=> ADP + Orthophosphate + Succinyl-CoA (R00405, EC 6.2.1.5). Catalysed by succinyl-CoA synthetase alpha subunit: sucD (K3U94_04905); succinyl-CoA synthetase beta subunit: sucC (K3U94_04900).
(8) Succinate <=> Fumarate. Quinone + Succinate <=> Hydroquinone + Fumarate (R02164, EC 1.3.5.1). Catalysed by succinate dehydrogenase flavoprotein subunit: K3U94_01330, sdhA (K3U94_17720); succinate dehydrogenase iron-sulfur subunit: K3U94_01325, K3U94_17725; succinate dehydrogenase cytochrome b subunit: sdhC (K3U94_17710); succinate dehydrogenase membrane anchor subunit: K3U94_17715.
(9) Fumarate <=> (S)-Malate. (S)-Malate <=> Fumarate + H2O (R01082, EC 4.2.1.2). Catalysed by fumarate hydratase, class II: K3U94_05865.
(10) (S)-Malate => Oxaloacetate. (S)-Malate + NAD+ <=> Oxaloacetate + NADH + H+ (R00342, EC 1.1.1.37). Catalysed by malate dehydrogenase: K3U94_06710. Alternatively: (S)-Malate + Quinone <=> Oxaloacetate + Hydroquinone (R00361, EC 1.1.5.4). Catalysed by malate dehydrogenase (quinone): mqo (K3U94_14675).

Pyruvate oxidation, pyruvate => acetyl-CoA (module M00307, complete in this genome):
(1) Pyruvate + Thiamin diphosphate => 2-(alpha-Hydroxyethyl)thiamine diphosphate. Pyruvate + Thiamin diphosphate <=> 2-(alpha-Hydroxyethyl)thiamine diphosphate + CO2 (R00014, EC 1.2.4.1). Catalysed by pyruvate dehydrogenase E1 component subunit alpha: pdhA (K3U94_12955); pyruvate dehydrogenase E1 component subunit beta: K3U94_12960; pyruvate dehydrogenase E1 component: aceE (K3U94_09100).
(2) 2-(alpha-Hydroxyethyl)thiamine diphosphate + Enzyme N6-(lipoyl)lysine <=> [Dihydrolipoyllysine-residue acetyltransferase] S-acetyldihydrolipoyllysine + Thiamin diphosphate (R03270, EC 1.2.4.1). Catalysed by pyruvate dehydrogenase E1 component subunit alpha: pdhA; pyruvate dehydrogenase E1 component subunit beta: K3U94_12960; pyruvate dehydrogenase E1 component: aceE.
(3) [Dihydrolipoyllysine-residue acetyltransferase] S-acetyldihydrolipoyllysine <=> Acetyl-CoA + Enzyme N6-(dihydrolipoyl)lysine. Acetyl-CoA + Enzyme N6-(dihydrolipoyl)lysine <=> CoA + [Dihydrolipoyllysine-residue acetyltransferase] S-acetyldihydrolipoyllysine (R02569, EC 2.3.1.12). Catalysed by pyruvate dehydrogenase E2 component (dihydrolipoyllysine-residue acetyltransferase): sucB (K3U94_09370), K3U94_12965.
* Alternative to steps 1-3: Pyruvate => Acetyl-CoA. Pyruvate + CoA + NAD+ <=> Acetyl-CoA + CO2 + NADH + H+ (R00209, EC 1.2.1.104). Catalysed by pyruvate dehydrogenase E1 component subunit alpha: pdhA; pyruvate dehydrogenase E1 component subunit beta: K3U94_12960; pyruvate dehydrogenase E1 component: aceE; dihydrolipoyl dehydrogenase: K3U94_00590, lpdA; pyruvate dehydrogenase E2 component (dihydrolipoyllysine-residue acetyltransferase): sucB, K3U94_12965. Alternatively: 2 Reduced ferredoxin + Acetyl-CoA + CO2 + 2 H+ <=> 2 Oxidized ferredoxin + Pyruvate + CoA (R01196, EC 1.2.7.11). Catalysed by 2-oxoglutarate/2-oxoacid ferredoxin oxidoreductase subunit alpha: K3U94_07975; 2-oxoglutarate/2-oxoacid ferredoxin oxidoreductase subunit beta: K3U94_07980.
(4) Enzyme N6-(dihydrolipoyl)lysine <=> Enzyme N6-(lipoyl)lysine. Reaction R07618 (K3U94_00590, lpdA), as in step 6 of module M00009.

Further reactions:
* Oxaloacetate => Phosphoenolpyruvate. GTP + Oxaloacetate <=> GDP + Phosphoenolpyruvate + CO2 (R00431, EC 4.1.1.32). Catalysed by phosphoenolpyruvate carboxykinase (GTP): K3U94_01055.
* Oxaloacetate => Phosphoenolpyruvate. ITP + Oxaloacetate <=> IDP + Phosphoenolpyruvate + CO2 (R00726, EC 4.1.1.32). Catalysed by phosphoenolpyruvate carboxykinase (GTP): K3U94_01055.
* Pyruvate => Oxaloacetate. ATP + Pyruvate + HCO3- <=> ADP + Orthophosphate + Oxaloacetate (R00344, EC 6.4.1.1). Catalysed by pyruvate carboxylase: K3U94_15290.

Modules complete in this genome:
* Citrate cycle, first carbon oxidation, oxaloacetate => 2-oxoglutarate (M00010)
* Citrate cycle, second carbon oxidation, 2-oxoglutarate => oxaloacetate (M00011)
* Gluconeogenesis, oxaloacetate => fructose-6P (M00003)
* Citrate cycle (TCA cycle, Krebs cycle) (M00009)
* Pyruvate oxidation, pyruvate => acetyl-CoA (M00307)
* Methylcitrate cycle (M00982)
